N(7)-methylguanine-tRNA biosynthesis in Neorhodopirellula pilleata

Class: tRNA modification. Proteins placed by automatic annotation (unreviewed entries).

Member: tRNA (guanine(46)-N(7))-methyltransferase (EC 2.1.1.33). Genes: trmB (Pla100_48070, A0A5C5ZY98)
  guanosine(46) in tRNA + S-adenosyl-L-methionine = N(7)-methylguanosine(46) in tRNA + S-adenosyl-L-homocysteine [RHEA:42708]
